RNA processing > pre-mRNA splicing > U6-associated LSm accessory ribonucleoprotein complex
Micromonas commoda, MapMan bin assignment (PLAZA 5.0)

Identifier: 16.2.3
Parent bin: RNA processing > pre-mRNA splicing
Child terms with annotated genes: RNA processing > pre-mRNA splicing > U6-associated LSm accessory ribonucleoprotein complex > component LSm1 (1); RNA processing > pre-mRNA splicing > U6-associated LSm accessory ribonucleoprotein complex > component LSm3 (1); RNA processing > pre-mRNA splicing > U6-associated LSm accessory ribonucleoprotein complex > component LSm4 (1); RNA processing > pre-mRNA splicing > U6-associated LSm accessory ribonucleoprotein complex > component LSm5 (1); RNA processing > pre-mRNA splicing > U6-associated LSm accessory ribonucleoprotein complex > component LSm6 (1); RNA processing > pre-mRNA splicing > U6-associated LSm accessory ribonucleoprotein complex > component LSm7 (1); RNA processing > pre-mRNA splicing > U6-associated LSm accessory ribonucleoprotein complex > component LSm8 (1)

RNA processing > pre-mRNA splicing > U6-associated LSm accessory ribonucleoprotein complex > component LSm1 (1):
MCO16G618

RNA processing > pre-mRNA splicing > U6-associated LSm accessory ribonucleoprotein complex > component LSm3 (1):
- MCO12G407

RNA processing > pre-mRNA splicing > U6-associated LSm accessory ribonucleoprotein complex > component LSm4 (1):
- MCO07G033

RNA processing > pre-mRNA splicing > U6-associated LSm accessory ribonucleoprotein complex > component LSm5 (1):
- MCO15G079

RNA processing > pre-mRNA splicing > U6-associated LSm accessory ribonucleoprotein complex > component LSm6 (1):
- MCO16G126

RNA processing > pre-mRNA splicing > U6-associated LSm accessory ribonucleoprotein complex > component LSm7 (1):
MCO14G462

RNA processing > pre-mRNA splicing > U6-associated LSm accessory ribonucleoprotein complex > component LSm8 (1):
- MCO07G660
